MapMan bin: Protein biosynthesis > organelle machinery > plastidial ribosome > small ribosomal subunit proteome > component psRPS5
Species: Schrenkiella parvula
Database: MapMan bin assignment (PLAZA 5.0)
Identifier: 17.7.2.2.5
Parent bin: Protein biosynthesis > organelle machinery > plastidial ribosome > small ribosomal subunit proteome

Genes assigned to this bin (1):
- Sp4g16190
